Organism: Effusibacillus lacus. Proteins placed by automatic annotation (unreviewed entries).

Member: acyl phosphate:glycerol-3-phosphate acyltransferase (EC 2.3.1.275). Genes: plsY (EFBL_1332, A0A292YIH6)
  an acyl phosphate + sn-glycerol 3-phosphate = a 1-acyl-sn-glycero-3-phosphate + phosphate [RHEA:34075]
Member: phosphate acyltransferase (EC 2.3.1.274). Genes: plsX (EFBL_2031, A0A292YPT1)
  a fatty acyl-[ACP] + phosphate = an acyl phosphate + holo-[ACP] [RHEA:42292]

Pathway: phospholipid metabolism (lipid metabolism) in Effusibacillus lacus.
